Organism: Schistosoma mattheei. Proteins placed by automatic annotation (unreviewed entries).

Member: alpha-1,3-mannosyl-glycoprotein 2-beta-N-acetylglucosaminyltransferase (EC 2.4.1.101). Genes: SMTD_LOCUS7895 (A0A183P0K9)
  N(4)-(alpha-D-Man-(1->3)-[alpha-D-Man-(1->3)-[alpha-D-Man-(1->6)]-alpha-D-Man-(1->6)]-beta-D-Man-(1->4)-beta-D-GlcNAc-(1->4)-beta-D-GlcNAc)-L-asparaginyl-[protein] (N-glucan mannose isomer 5A1,2) + UDP-N-acetyl-alpha-D-glucosamine = N(4)-{beta-D-GlcNAc-(1->2)-alpha-D-Man-(1->3)-[alpha-D-Man-(1->3)-[alpha-D-Man-(1->6)]-alpha-D-Man-(1->6)]-beta-D-Man-(1->4)-beta-D-GlcNAc-(1->4)-beta-D-GlcNAc}-L-asparaginyl-[protein] + UDP + H(+) [RHEA:11456]
Member: alpha-1,6-mannosyl-glycoprotein 2-beta-N-acetylglucosaminyltransferase (EC 2.4.1.143). Genes: SMTD_LOCUS15512 (A0A183PMC6)
  an N(4)-{beta-D-GlcNAc-(1->2)-alpha-D-Man-(1->3)-[alpha-D-Man-(1->6)]-beta-D-Man-(1->4)-beta-D-GlcNAc-(1->4)-beta-D-GlcNAc}-L-asparaginyl-[protein] + UDP-N-acetyl-alpha-D-glucosamine = N(4)-{beta-D-GlcNAc-(1->2)-alpha-D-Man-(1->3)-[beta-D-GlcNAc-(1->2)-alpha-D-Man-(1->6)]-beta-D-Man-(1->4)-beta-D-GlcNAc-(1->4)-beta-D-GlcNAc}-L-asparaginyl-[protein] + UDP + H(+) [RHEA:12941]
Member: alpha-1,6-mannosyl-glycoprotein 6-beta-N-acetylglucosaminyltransferase (EC 2.4.1.155). Genes: SMTD_LOCUS9842 (A0A183P656), SMTD_LOCUS9930 (A0A183P6E4), SMTD_LOCUS13163 (A0A183PFM8), SMTD_LOCUS11845 (A0A3P8FIL1)
  N(4)-{beta-D-GlcNAc-(1->2)-[beta-D-GlcNAc-(1->4)]-alpha-D-Man-(1->3)-[beta-D-GlcNAc-(1->2)-alpha-D-Man-(1->6)]-beta-D-Man-(1->4)-beta-D-GlcNAc-(1->4)-beta-D-GlcNAc}-L-asparaginyl-[protein] + UDP-N-acetyl-alpha-D-glucosamine = N(4)-{beta-D-GlcNAc-(1->2)-[beta-D-GlcNAc-(1->4)]-alpha-D-Man-(1->3)-[beta-D-GlcNAc-(1->2)-[beta-D-GlcNAc-(1->6)]-alpha-D-Man-(1->6)]-beta-D-Man-(1->4)-beta-D-GlcNAc-(1->4)-beta-D-GlcNAc}-L-asparaginyl-[protein] + UDP + H(+) [RHEA:16921]
Member: dolichyl-diphosphooligosaccharide--protein glycotransferase (EC 2.4.99.18). Genes: SMTD_LOCUS11186 (A0A183PA00), SMTD_LOCUS22976 (A0A183Q8P0)
  a di-trans,poly-cis-dolichyl diphosphooligosaccharide + L-asparaginyl-[protein] = N(4)-(oligosaccharide-(1->4)-N-acetyl-beta-D-glucosaminyl-(1->4)-N-acetyl-beta-D-glucosaminyl)-L-asparaginyl-[protein] + a di-trans,poly-cis-dolichyl diphosphate + H(+) [RHEA:22980]
Member: galactosylgalactosylxylosylprotein 3-beta-glucuronosyltransferase (EC 2.4.1.135). Genes: SMTD_LOCUS1196 (A0A183NGG0)
  3-O-(beta-D-galactosyl-(1->3)-beta-D-galactosyl-(1->4)-beta-D-xylosyl)-L-seryl-[protein] + UDP-alpha-D-glucuronate = 3-O-(beta-D-GlcA-(1->3)-beta-D-Gal-(1->3)-beta-D-Gal-(1->4)-beta-D-Xyl)-L-seryl-[protein] + UDP + H(+) [RHEA:24168]
Member: GDP-Man:Man1GlcNAc2-PP-dolichol alpha-1,3-mannosyltransferase (EC 2.4.1.132); GDP-Man:Man2GlcNAc2-PP-dolichol alpha-1,6-mannosyltransferase (EC 2.4.1.257). Genes: SMTD_LOCUS7986 (A0A183P0V0)
  a beta-D-Man-(1->4)-beta-D-GlcNAc-(1->4)-alpha-D-GlcNAc-diphospho-di-trans,poly-cis-dolichol + GDP-alpha-D-mannose = an alpha-D-Man-(1->3)-beta-D-Man-(1->4)-beta-D-GlcNAc-(1->4)-alpha-D-GlcNAc-diphospho-di-trans,poly-cis-dolichol + GDP + H(+) [RHEA:29515]
  an alpha-D-Man-(1->3)-beta-D-Man-(1->4)-beta-D-GlcNAc-(1->4)-alpha-D-GlcNAc-diphospho-di-trans,poly-cis-dolichol + GDP-alpha-D-mannose = an alpha-D-Man-(1->3)-[alpha-D-Man-(1->6)]-beta-D-Man-(1->4)-beta-D-GlcNAc-(1->4)-alpha-D-GlcNAc-diphospho-di-trans,poly-cis-dolichol + GDP + H(+) [RHEA:29519]
Member: GDP-Man:Man3GlcNAc2-PP-dolichol alpha-1,2-mannosyltransferase (EC 2.4.1.131). Genes: SMTD_LOCUS9755 (A0A183P5W9)
  an alpha-D-Man-(1->3)-[alpha-D-Man-(1->6)]-beta-D-Man-(1->4)-beta-D-GlcNAc-(1->4)-alpha-D-GlcNAc-diphospho-di-trans,poly-cis-dolichol + 2 GDP-alpha-D-mannose = an alpha-D-Man-(1->2)-alpha-D-Man-(1->2)-alpha-D-Man-(1->3)-[alpha-D-Man-(1->6)]-beta-D-Man-(1->4)-beta-D-GlcNAc-(1->4)-alpha-D-GlcNAc-diphospho-di-trans,poly-cis-dolichol + 2 GDP + 2 H(+) [RHEA:29523]
Member: dolichyl-P-Man:Man7GlcNAc2-PP-dolichol alpha-1,6-mannosyltransferase (EC 2.4.1.260). Genes: SMTD_LOCUS6947 (A0A183NXW1)
  an alpha-D-Man-(1->2)-alpha-D-Man-(1->2)-alpha-D-Man-(1->3)-[alpha-D-Man-(1->2)-alpha-D-Man-(1->3)-alpha-D-Man-(1->6)]-beta-D-Man-(1->4)-beta-D-GlcNAc-(1->4)-alpha-D-GlcNAc-diphospho-di-trans,poly-cis-dolichol + a di-trans,poly-cis-dolichyl beta-D-mannosyl phosphate = an alpha-D-Man-(1->2)-alpha-D-Man-(1->2)-alpha-D-Man-(1->3)-[alpha-D-Man-(1->2)-alpha-D-Man-(1->3)-[alpha-D-Man-(1->6)]-alpha-D-Man-(1->6)]-beta-D-Man-(1->4)-beta-D-GlcNAc-(1->4)-alpha-D-GlcNAc-diphospho-di-trans,poly-cis-dolichol + a di-trans,poly-cis-dolichyl phosphate + H(+) [RHEA:29535]
Member. Genes: SMTD_LOCUS5792 (A0A183NUK6)
  N(4)-(alpha-D-Man-(1->2)-alpha-D-Man-(1->2)-alpha-D-Man-(1->3)-[alpha-D-Man-(1->2)-alpha-D-Man-(1->3)-[alpha-D-Man-(1->2)-alpha-D-Man-(1->6)]-alpha-D-Man-(1->6)]-beta-D-Man-(1->4)-beta-D-GlcNAc-(1->4)-beta-D-GlcNAc)-L-asparaginyl-[protein] (N-glucan mannose isomer 9A1,2,3B1,2,3) + UDP-alpha-D-glucose = N(4)-(alpha-D-Glc-(1->3)-alpha-D-Man-(1->2)-alpha-D-Man-(1->2)-alpha-D-Man-(1->3)-[alpha-D-Man-(1->2)-alpha-D-Man-(1->3)-[alpha-D-Man-(1->2)-alpha-D-Man-(1->6)]-alpha-D-Man-(1->6)]-beta-D-Man-(1->4)-beta-D-GlcNAc-(1->4)-beta-D-GlcNAc)-L-asparaginyl-[protein] + UDP + H(+) [RHEA:61304]
Member: peptide-O-fucosyltransferase (EC 2.4.1.221). Genes: SMTD_LOCUS8713 (A0A183P2X7)
  L-threonyl-[protein] + GDP-beta-L-fucose = 3-O-(alpha-L-fucosyl)-L-threonyl-[protein] + GDP + H(+) [RHEA:70491]
  L-seryl-[protein] + GDP-beta-L-fucose = 3-O-(alpha-L-fucosyl)-L-seryl-[protein] + GDP + H(+) [RHEA:63644]
Other members. Genes: SMTD_LOCUS588 (A0A183NEQ2), SMTD_LOCUS1041 (A0A183NG05), SMTD_LOCUS1201 (A0A183NGG5), SMTD_LOCUS1297 (A0A183NGQ9), SMTD_LOCUS1601 (A0A183NHL5), SMTD_LOCUS1879 (A0A183NIE4), SMTD_LOCUS2342 (A0A183NJQ6), SMTD_LOCUS4473 (A0A183NQT7), SMTD_LOCUS4516 (A0A183NQY0), SMTD_LOCUS4585 (A0A183NR49), SMTD_LOCUS5704 (A0A183NUB8), SMTD_LOCUS6798 (A0A183NXF9), SMTD_LOCUS8363 (A0A183P1X7), SMTD_LOCUS8788 (A0A183P352), SMTD_LOCUS9923 (A0A183P6D7), SMTD_LOCUS10192 (A0A183P756), SMTD_LOCUS10646 (A0A183P8G2), SMTD_LOCUS13426 (A0A183PGE0), SMTD_LOCUS14106 (A0A183PIC0), SMTD_LOCUS17883 (A0A183PU47), SMTD_LOCUS18818 (A0A183PWT2), SMTD_LOCUS19412 (A0A183PYH6), SMTD_LOCUS20200 (A0A183Q0R4), SMTD_LOCUS10083 (A0A3P8DML1), SMTD_LOCUS10003 (A0A3P8E7N8), SMTD_LOCUS13484 (A0A3P8EHQ7), SMTD_LOCUS12354 (A0A3P8J1C5), SMTD_LOCUS16990 (A0A3P8JU11), SMTD_LOCUS22043 (A0A3P8L0J9)

Pathway: protein glycosylation (protein modification) in Schistosoma mattheei.
